Glycerophospholipid metabolism in Erythrobacter litoralis

Class: Membrane lipid metabolism. Proteins placed by automatic annotation (unreviewed entries).

Member: glycerol-3-phosphate dehydrogenase [NAD(P)(+)] (EC 1.1.1.94); glycerol-3-phosphate dehydrogenase (NAD(+)) (EC 1.1.1.8). Genes: gpsA (EH32_13140, A0A074MGY4)
  sn-glycerol 3-phosphate + NAD(+) = dihydroxyacetone phosphate + NADH + H(+) [RHEA:11092]
  sn-glycerol 3-phosphate + NADP(+) = dihydroxyacetone phosphate + NADPH + H(+) [RHEA:11096]
